D-alanine biosynthesis in Extibacter muris

Class: Amino-acid biosynthesis. Proteins placed by automatic annotation (unreviewed entries).

Sub-pathway: D-alanine from L-alanine
Step 1 of 1: alanine racemase (EC 5.1.1.1). Genes: alr (E1963_05565, A0A4R4FFM6)
  L-alanine = D-alanine [RHEA:20249]
